Organism: Oryza brachyantha
Source: MapMan bin assignment (PLAZA 5.0)

Genes assigned to this bin (1):
- OB01G37190

MapMan bin: RNA biosynthesis > organelle machinery > RNA polymerase activities > plastid-encoded RNA polymerase (PEP) complex > regulatory co-factor components > component TAC7
Identifier: 15.6.1.2.3.2
Parent bin: RNA biosynthesis > organelle machinery > RNA polymerase activities > plastid-encoded RNA polymerase (PEP) complex > regulatory co-factor components
